Lipids in Poseidonocella sedimentorum KMM 9023 NRIC 0796 JCM 17311 KCTC 23692
Subsystem of EMBL GEMs Poseidonocella sedimentorum KMM 9023 NRIC 0796 JCM 17311 KCTC 23692, a genome-scale metabolic model of Poseidonocella sedimentorum KMM 9023 NRIC 0796 JCM 17311 KCTC 23692. It holds 6 reactions and 3 genes.
The model file names no subsystems; reactions are grouped by the subsystem or pathway that their identifiers have in BiGG, VMH, KEGG or MetaCyc, so a group may be only a fragment of its pathway.

1. Acetyl CoA C acyltransferase  decanoyl CoA (ACACT5r_1), EC 2.3.1.16
   Acetyl-CoA + Decanoyl CoA <-> 3-Oxododecanoyl-CoA + Coenzyme A  (cytosol)

2. Acetyl CoA C acyltransferase  dodecanoyl CoA (ACACT6r_1)
   Acetyl-CoA + Dodecanoyl CoA n C120CoA <-> 3-Oxotetradecanoyl-CoA + Coenzyme A  (cytosol)

3. Acyl CoA dehydrogenase  2 methylbutnoyl CoA (ACOAD20), EC 1.3.99.2
   O2 + 2 2-Methylbutanoyl-CoA -> 2 H2O + 2 Trans-2-Methylbut-2-enoyl-CoA  (cytosol)
   Genes: WP_092076576.1

4. Acyl CoA dehydrogenase  decanoyl CoA (ACOAD4_1), EC 1.1.1, 1.3.99.3
   Nicotinamide adenine dinucleotide + Decanoyl CoA <-> Trans-Dec-2-enoyl-CoA + H+ + Nicotinamide adenine dinucleotide - reduced  (cytosol)
   Genes: WP_092076576.1

5. Acyl CoA dehydrogenase  dodecanoyl CoA (ACOAD5_1)
   Nicotinamide adenine dinucleotide + Dodecanoyl CoA n C120CoA <-> H+ + Nicotinamide adenine dinucleotide - reduced + Trans Dodec 2 enoyl CoA  (cytosol)
   Genes: WP_092076576.1

6. B-ketoacyl synthetase (n-C14:0) (KAS2), EC 2.3.1.41
   Acetyl-CoA + 17 H+ + 6 Malonyl-CoA + 12 Nicotinamide adenine dinucleotide phosphate - reduced -> 6 CO2 + 7 Coenzyme A + 5 H2O + 12 Nicotinamide adenine dinucleotide phosphate + Tetradecanoate (n-C14:0)  (cytosol)
   Genes: WP_092077981.1 and WP_092081931.1